Amino sugar and nucleotide sugar metabolism - Dasypus novemcinctus (nine-banded armadillo)
KEGG pathway dnm00520
Organism: Dasypus novemcinctus (nine-banded armadillo) (Eukaryotes > Animals > Mammals > other Eutheria)
Derived from the reference map by orthology, which does not show that the pathway is active here.
Class: Metabolism > Glycan biosynthesis and metabolism

UDP-GlcNAc biosynthesis, eukaryotes, Fru-6P => UDP-GlcNAc (module M00892, complete in this genome):
(1) D-Fructose 6-phosphate => D-Glucosamine 6-phosphate. L-Glutamine + D-Fructose 6-phosphate <=> L-Glutamate + D-Glucosamine 6-phosphate (R00768, EC 2.6.1.16). Catalysed by glutamine---fructose-6-phosphate transaminase (isomerizing): GFPT1 (101424375), GFPT2 (101424426).
(2) D-Glucosamine 6-phosphate => N-Acetyl-D-glucosamine 6-phosphate. Acetyl-CoA + D-Glucosamine 6-phosphate <=> CoA + N-Acetyl-D-glucosamine 6-phosphate (R02058, EC 2.3.1.4). Catalysed by glucosamine-phosphate N-acetyltransferase: 101425877.
(3) N-Acetyl-D-glucosamine 6-phosphate <=> N-Acetyl-alpha-D-glucosamine 1-phosphate (R08193, EC 5.4.2.3). Catalysed by phosphoacetylglucosamine mutase: PGM3 (101431689).
(4) N-Acetyl-alpha-D-glucosamine 1-phosphate => UDP-N-acetyl-alpha-D-glucosamine. UTP + N-Acetyl-alpha-D-glucosamine 1-phosphate <=> Diphosphate + UDP-N-acetyl-alpha-D-glucosamine (R00416, EC 2.7.7.23). Catalysed by UDP-N-acetylglucosamine/UDP-N-acetylgalactosamine diphosphorylase: UAP1 (101416005), UAP1L1 (101441063).

UDP-Glc biosynthesis, Glc => UDP-Glc (module M00549, complete in this genome):
(1) alpha-D-Glucose => alpha-D-Glucose 6-phosphate. ATP + alpha-D-Glucose <=> ADP + alpha-D-Glucose 6-phosphate (R01786, EC 2.7.1.1, 2.7.1.2). Catalysed by hexokinase: HK2 (101420683), HK3 (101422567), HK1 (101429566), HKDC1 (101440515); glucokinase: GCK (101429195).
(2) alpha-D-Glucose 6-phosphate <=> D-Glucose 1-phosphate. D-Glucose 1-phosphate <=> alpha-D-Glucose 6-phosphate (R00959, EC 5.4.2.2). Catalysed by phosphoglucomutase: PGM1 (101429089); phosphoglucomutase / phosphopentomutase: PGM2 (101441136).
(3) D-Glucose 1-phosphate <=> UDP-glucose. UTP + D-Glucose 1-phosphate <=> Diphosphate + UDP-glucose (R00289, EC 2.7.7.9). Catalysed by UTP--glucose-1-phosphate uridylyltransferase: UGP2 (101414547).

GDP-Man biosynthesis, Man => GDP-Man (module M01015, complete in this genome):
(1) D-Mannose => D-Mannose 6-phosphate. ATP + D-Mannose <=> ADP + D-Mannose 6-phosphate (R01326, EC 2.7.1.1). Catalysed by hexokinase: HK2, HK3, HK1, HKDC1.
(2) D-Mannose 6-phosphate <=> D-Mannose 1-phosphate (R01818, EC 5.4.2.8). Catalysed by phosphomannomutase: PMM1 (101413276), PMM2 (101426531).
(3) D-Mannose 1-phosphate <=> GDP-mannose. GTP + D-Mannose 1-phosphate <=> Diphosphate + GDP-mannose (R00885, EC 2.7.7.13). Catalysed by mannose-1-phosphate guanylyltransferase: GMPPA (101441038), GMPPB (101444035).

UDP-Gal biosynthesis, Gal => UDP-Gal (module M00554, complete in this genome):
(1) alpha-D-Galactose => alpha-D-Galactose 1-phosphate. ATP + alpha-D-Galactose <=> ADP + alpha-D-Galactose 1-phosphate (R01092, EC 2.7.1.6). Catalysed by galactokinase: GALK1 (101420449).
(2) alpha-D-Galactose 1-phosphate <=> UDP-alpha-D-galactose. UDP-glucose + alpha-D-Galactose 1-phosphate <=> D-Glucose 1-phosphate + UDP-alpha-D-galactose (R00955, EC 2.7.7.12). Catalysed by UDPglucose--hexose-1-phosphate uridylyltransferase: GALT (101425638).

GDP-L-Fuc biosynthesis, L-Fuc => GDP-L-Fuc (module M01001, complete in this genome):
(1) L-Fucose => L-Fucose 1-phosphate. ATP + L-Fucose <=> ADP + L-Fucose 1-phosphate (R03161, EC 2.7.1.52). Catalysed by fucokinase: FCSK (101419623).
(2) L-Fucose 1-phosphate <=> GDP-L-fucose. GTP + L-Fucose 1-phosphate <=> Diphosphate + GDP-L-fucose (R01951, EC 2.7.7.30). Catalysed by fucose-1-phosphate guanylyltransferase: FPGT (105744903).

UDP-Xyl/L-Ara biosynthesis, UDP-Glc => UDP-Xyl => UDP-L-Ala (module M00997, partly present):
(1) UDP-glucose => UDP-glucuronate. UDP-glucose + H2O + 2 NAD+ <=> UDP-glucuronate + 2 NADH + 2 H+ (R00286, EC 1.1.1.22). Catalysed by UDPglucose 6-dehydrogenase: UGDH (101444555).
(2) UDP-glucuronate => UDP-D-xylose. UDP-glucuronate <=> UDP-D-xylose + CO2 (R01384, EC 4.1.1.35). Catalysed by UDP-glucuronate decarboxylase: UXS1 (101439720).
(3) UDP-D-xylose <=> UDP-L-arabinose. Reaction R01473. No gene is listed for this step.

Further reactions:
* N-Acetyl-alpha-D-galactosamine 1-phosphate <=> UDP-N-acetyl-D-galactosamine. UTP + N-Acetyl-alpha-D-galactosamine 1-phosphate <=> Diphosphate + UDP-N-acetyl-D-galactosamine (R10183, EC 2.7.7.83). Catalysed by UDP-N-acetylglucosamine/UDP-N-acetylgalactosamine diphosphorylase: UAP1, UAP1L1.
* N-Acetyl-D-glucosamine => N-Acetyl-D-glucosamine 6-phosphate. ATP + N-Acetyl-D-glucosamine <=> ADP + N-Acetyl-D-glucosamine 6-phosphate (R01201, EC 2.7.1.59). Catalysed by N-acetylglucosamine kinase: NAGK (101419454).
* D-Fructose 6-phosphate <=> D-Mannose 6-phosphate. D-Mannose 6-phosphate <=> D-Fructose 6-phosphate (R00772, EC 5.3.1.8). Catalysed by mannose-6-phosphate isomerase: MPI (101430915).
* UDP-glucose <=> UDP-alpha-D-galactose (R00291, EC 5.1.3.2). Catalysed by UDP-glucose 4-epimerase: GALE (101447146).
* D-Glucosamine 6-phosphate => D-Fructose 6-phosphate. D-Glucosamine 6-phosphate + H2O <=> D-Fructose 6-phosphate + Ammonia (R00765, EC 3.5.99.6). Catalysed by glucosamine-6-phosphate deaminase: GNPDA1 (101423533), GNPDA2 (101443703).
* Chitin => N-Acetyl-D-glucosamine. Chitin + H2O <=> N-Acetyl-D-glucosamine + Chitin (R01206, EC 3.2.1.14). Catalysed by chitinase: 101432830.
* N-Acetyl-D-glucosamine <=> N-Acetyl-D-mannosamine (R01207, EC 5.1.3.8). Catalysed by N-acylglucosamine 2-epimerase: RENBP (101411960).
* N-Acetyl-D-mannosamine => N-Acetyl-D-mannosamine 6-phosphate. ATP + N-Acetyl-D-mannosamine <=> ADP + N-Acetyl-D-mannosamine 6-phosphate (R02705, EC 2.7.1.60). Catalysed by bifunctional UDP-N-acetylglucosamine 2-epimerase / N-acetylmannosamine kinase: GNE (101419183).
* N-Acetyl-D-glucosamine 6-phosphate => D-Glucosamine 6-phosphate. N-Acetyl-D-glucosamine 6-phosphate + H2O <=> D-Glucosamine 6-phosphate + Acetate (R02059, EC 3.5.1.25). Catalysed by N-acetylglucosamine-6-phosphate deacetylase: AMDHD2 (101429595).
* D-Glucosamine => D-Glucosamine 6-phosphate. ATP + D-Glucosamine <=> ADP + D-Glucosamine 6-phosphate (R01961, EC 2.7.1.1). Catalysed by hexokinase: HK2, HK3, HK1, HKDC1.
* Chitin => Chitobiose. Chitin + H2O <=> Chitobiose + Chitin (R02334, EC 3.2.1.14). Catalysed by chitinase: 101432830.
* Chitobiose => N-Acetyl-D-glucosamine. Chitobiose + H2O <=> 2 N-Acetyl-D-glucosamine (R00022, EC 3.2.1.52). Catalysed by hexosaminidase: HEXB (101414413), HEXA (101433892).
* alpha-D-Glucose 6-phosphate <=> beta-D-Fructose 6-phosphate (R02740, EC 5.3.1.9). Catalysed by glucose-6-phosphate isomerase: GPI (101443876).
* alpha-D-Glucose 6-phosphate <=> D-Fructose 6-phosphate (R13199, EC 5.3.1.9). Catalysed by glucose-6-phosphate isomerase: GPI.
* D-Fructose => D-Fructose 6-phosphate. ATP + D-Fructose <=> ADP + D-Fructose 6-phosphate (R00760, EC 2.7.1.1). Catalysed by hexokinase: HK2, HK3, HK1, HKDC1.
* N-Acetyl-D-galactosamine => N-Acetyl-alpha-D-galactosamine 1-phosphate. N-Acetyl-D-galactosamine + ATP <=> N-Acetyl-alpha-D-galactosamine 1-phosphate + ADP (R08967, EC 2.7.1.157). Catalysed by N-acetylgalactosamine kinase: GALK2 (101436540).

Modules complete in this genome:
* UDP-Glc biosynthesis, Glc => UDP-Glc (M00549)
* UDP-Gal biosynthesis, Gal => UDP-Gal (M00554)
* UDP-GlcNAc biosynthesis, eukaryotes, Fru-6P => UDP-GlcNAc (M00892)
* UDP-GlcNAc biosynthesis, GlcNAc => UDP-GlcNAc (M01003)
* GDP-Man biosynthesis, Man => GDP-Man (M01015)
* GDP-L-Fuc biosynthesis, L-Fuc => GDP-L-Fuc (M01001)
* GDP-Man biosynthesis, Fru-6P => GDP-Man (M01000)
